Organism: Bacillus solimangrovi. Proteins placed by automatic annotation (unreviewed entries).

Sub-pathway: malonyl-CoA from acetyl-CoA
Step 1 of 1: biotin carboxylase (EC 6.3.4.14). Genes: BFG57_07385 (A0A1E5LKD5)
  N(6)-biotinyl-L-lysyl-[protein] + hydrogencarbonate + ATP = N(6)-carboxybiotinyl-L-lysyl-[protein] + ADP + phosphate + H(+) [RHEA:13501]
Step 1 of 1: acetyl-CoA carboxytransferase (EC 2.1.3.15). Genes: accD (BFG57_03710, A0A1E5LCP8), accA (BFG57_03715, A0A1E5LCQ6)
  N(6)-carboxybiotinyl-L-lysyl-[protein] + acetyl-CoA = N(6)-biotinyl-L-lysyl-[protein] + malonyl-CoA [RHEA:54728]

Pathway: malonyl-CoA biosynthesis (lipid metabolism) in Bacillus solimangrovi.
